Organism: Micromonospora sediminicola. Proteins placed by automatic annotation (unreviewed entries).

Sub-pathway: CO(2) and NH(3) from urea (urease route)
Step 1 of 1: urease (EC 3.5.1.5). Genes: ureC (GA0070622_2918, A0A1A9B9U1), ureA (GA0070622_2916, A0A1A9BA14), ureB (GA0070622_2917, A0A1A9BAI2)
  urea + 2 H2O + H(+) = hydrogencarbonate + 2 NH4(+) [RHEA:20557]

Pathway: urea degradation (nitrogen metabolism) in Micromonospora sediminicola.
